A KEGG organism pathway
Organism: Oleidesulfovibrio alaskensis (Prokaryotes > Bacteria > Thermodesulfobacteriota > Oleidesulfovibrio)
Projected from a reference pathway through KEGG orthologs, so not all of it need apply to this organism.

Interactions and regulation (reference wiring, genes placed by orthology)
* Key: -> activation, -| inhibition, => induced expression, =| repressed expression, --- binding, -+- dissociation, ..> indirect effect, -/- lost interaction, ... state change.
* beta-Lactam antibiotics -| Dde_3124 [mrcA]; Dde_0993 [mrdA]; Dde_1036 [ftsI]; the complex of Dde_0401 [acrB] + Dde_3628 [acrA]

Genes
* Dde_2559: glycoside hydrolase family 3 domain protein [K01207; EC 3.2.1.52]
* Dde_3628: efflux transporter, RND family, MFP subunit [K03585]
* Dde_0401: transporter, hydrophobe/amphiphile efflux-1 (HAE1) family [K18138]
* Dde_3124: penicillin-binding protein, 1A family [K05366; EC 2.4.99.28, 3.4.16.4]
* Dde_0993: penicillin-binding protein 2 [K05515; EC 3.4.16.4]
* Dde_1036: Peptidoglycan glycosyltransferase [K03587; EC 3.4.16.4]

Name of this pathway: beta-Lactam resistance - Oleidesulfovibrio alaskensis
KEGG pathway dde01501
Class: Human Diseases > Drug resistance: antimicrobial
